Haecon_GEMv03_fromWorm (haecon-GEM): Androgen metabolism
Organism: Haemonchus contortus
24 reactions and 12 genes.

reaction | equation | compartment | EC | gene rule | PMID
MAR01960 | 17alpha-hydroxypregnenolone + NADPH + O2 <=> acetate + dehydroepiandrosterone + H2O + NADP+ | endoplasmic reticulum | 1.14.99.- | V3C99_000842 | 7578007, 10049998
MAR01973: testosterone:NADP+ 17-oxidoreductase | 4-androstene-3,17-dione + H+ + NADPH => NADP+ + testosterone | cytosol | 1.1.1.62, 1.1.1.64 | V3C99_000626 or V3C99_001435 or V3C99_015840 or V3C99_016856 or V3C99_019223 | 2197970, 8547185, 8075637, 9536209, 10049998
MAR01976: dihydrotestosterone:NADP+ delta4-oxidoreductase | H+ + NADPH + testosterone => 5-alpha-dihydrotestosterone + NADP+ | cytosol | 1.3.1.22 | V3C99_003103 or V3C99_016023 | 2339109, 1944596, 9208814, 17986282, 9536209
MAR01978: 3beta-Hydroxysteroid:NADP+ oxidoreductase | 5-alpha-dihydrotestosterone + H+ + NADPH <=> 5alpha-androstane-3alpha,17beta-diol + NADP+ | cytosol | 1.1.1.50 | V3C99_000626 | 11134149, 10487690
MAR02025 | 5-alpha-dihydrotestosterone + H+ + sulfate <=> 5alpha-dihydrotestosterone-sulfate + H2O | cytosol | 3.1.6.2 | V3C99_011419 or V3C99_014604 or V3C99_014609 | 11886493
MAR01974: testosterone:NADP+ 17-oxidoreductase | 4-androstene-3,17-dione + H+ + NADPH => NADP+ + testosterone | endoplasmic reticulum | 1.1.1.62, 1.1.1.64 | V3C99_000626 or V3C99_001435 or V3C99_015840 or V3C99_016856 or V3C99_019223 | 10049998
MAR01977: dihydrotestosterone:NADP+ delta4-oxidoreductase | H+ + NADPH + testosterone => 5-alpha-dihydrotestosterone + NADP+ | endoplasmic reticulum | 1.3.1.22 | V3C99_003103 or V3C99_016023 | 2339109, 1944596, 9208814, 17986282, 9536209
MAR03601: Steryl-Sulfatase | 5-alpha-dihydrotestosterone + H+ + sulfate <=> H2O + 5alpha-dihydrotestosterone-sulfate | endoplasmic reticulum | 3.1.6.2 | V3C99_011419 or V3C99_014604 or V3C99_014609 | 11886493
MAR02014: 5alpha-androstane-3,17-dione:NADP+ delta4-oxidoreductase | 4-androstene-3,17-dione + H+ + NADPH <=> 5alpha-androstane-3,17-dione + NADP+ | cytosol | 1.3.1.3, 1.3.99.6 | V3C99_000626 | -
MAR02016: Androsterone:NAD+ oxidoreductase | 5alpha-androstane-3,17-dione + H+ + NADH => androsterone + NAD+ | cytosol | 1.1.1.209, 1.1.1.213, 1.1.1.50 | V3C99_000626 | -
MAR02020 | androsterone sulfate + H2O <=> androsterone + H+ + sulfate | cytosol | 3.1.6.2 | V3C99_011419 or V3C99_014604 or V3C99_014609 | 2969800
MAR02018: Androsterone:NADP+ oxidoreductase | 5alpha-androstane-3,17-dione + H+ + NADPH => androsterone + NADP+ | cytosol | 1.1.1.209, 1.1.1.213, 1.1.1.50 | V3C99_000626 | -
MAR02015: 5alpha-androstane-3,17-dione:NADP+ delta4-oxidoreductase | 4-androstene-3,17-dione + H+ + NADPH <=> 5alpha-androstane-3,17-dione + NADP+ | endoplasmic reticulum | 1.3.1.22 | V3C99_003103 or V3C99_016023 | -
MAR02017: Androsterone:NAD+ oxidoreductase | 5alpha-androstane-3,17-dione + H+ + NADH => androsterone + NAD+ | endoplasmic reticulum | 1.1.1.209, 1.1.1.213, 1.1.1.50 | V3C99_000626 | -
MAR03603: Steryl-Sulfatase | androsterone + H+ + sulfate <=> H2O + androsterone sulfate | endoplasmic reticulum | 3.1.6.2 | V3C99_011419 or V3C99_014604 or V3C99_014609 | 2969800
MAR02019: Androsterone:NADP+ oxidoreductase | 5alpha-androstane-3,17-dione + H+ + NADPH => androsterone + NADP+ | endoplasmic reticulum | 1.1.1.209, 1.1.1.213, 1.1.1.50 | V3C99_000626 | -
MAR03600: Steryl-Sulfatase | H+ + sulfate + 5-alpha-dihydrotestosterone <=> H2O + 5alpha-dihydrotestosterone-sulfate | lysosome | 3.1.6.2 | V3C99_011419 or V3C99_014604 or V3C99_014609 | 11886493
MAR03602: Steryl-Sulfatase | H+ + sulfate + androsterone <=> H2O + androsterone sulfate | lysosome | 3.1.6.2 | V3C99_011419 or V3C99_014604 or V3C99_014609 | 2969800
MAR01952: 3'-phosphoadenylyl-sulfate:pregnenolone sulfotransferase | PAPS + pregnenolone => H+ + PAP + pregnenolone sulfate | cytosol | 2.8.2.2 | V3C99_016452 | -
MAR01953: Pregnenolone-sulfate sulfohydrolase | H2O + pregnenolone sulfate => H+ + pregnenolone + sulfate | cytosol | 3.1.6.2 | V3C99_011419 or V3C99_014604 or V3C99_014609 | 10049998, 1606923
MAR01959 | 17alpha-hydroxypregnenolone + NADPH + O2 => acetate + dehydroepiandrosterone + H2O + NADP+ | cytosol | 1.14.99.- | V3C99_000842 | 7578007, 10049998
MAR01969: 3'-phosphoadenylylsulfate:alcohol sulfotransferase | dehydroepiandrosterone + PAPS => dehydroepiandrosterone sulfate + H+ + PAP | cytosol | 2.8.2.4 | V3C99_016452 | 7589785, 10049998
MAR01962 | 17alpha-hydroxypregnenolone + PAPS => 17alpha-hydroxypregnenolone sulfate + H+ + PAP | cytosol | 2.8.2.2 | V3C99_016452 | 1606923, 10049998
MAR01963 | 17alpha-hydroxypregnenolone sulfate + H2O => 17alpha-hydroxypregnenolone + H+ + sulfate | cytosol | 3.1.6.2 | V3C99_011419 or V3C99_014604 or V3C99_014609 | 1606923, 10049998

Genes: V3C99_016452, V3C99_011419, V3C99_014604, V3C99_014609, V3C99_000842, V3C99_000626, V3C99_001435, V3C99_015840, V3C99_016856, V3C99_019223, V3C99_003103, V3C99_016023